Fe-Mo cofactor biosynthesis in Methanocaldococcus vulcanius M7

Class: Cofactor biosynthesis. Proteins placed by automatic annotation (unreviewed entries).

Other members. Genes: Metvu_1440 (C9RI91)
